AMP biosynthesis via de novo pathway in Nocardioides silvaticus

Class: Purine metabolism. Proteins placed by automatic annotation (unreviewed entries).

Sub-pathway: AMP from IMP
Step 1 of 2: adenylosuccinate synthase (EC 6.3.4.4). Genes: purA (DJ010_19780, A0A316TCT4)
  IMP + L-aspartate + GTP = N(6)-(1,2-dicarboxyethyl)-AMP + GDP + phosphate + 2 H(+) [RHEA:15753]
Step 2 of 2: adenylosuccinate lyase (EC 4.3.2.2). Genes: DJ010_19815 (A0A316TF33)
  (2S)-2-[5-amino-1-(5-phospho-beta-D-ribosyl)imidazole-4-carboxamido]succinate = 5-amino-1-(5-phospho-beta-D-ribosyl)imidazole-4-carboxamide + fumarate [RHEA:23920]
  N(6)-(1,2-dicarboxyethyl)-AMP = fumarate + AMP [RHEA:16853]
